Pathway: Glycine, serine and threonine metabolism - Leptospira interrogans serovar Copenhageni
KEGG pathway lic00260
Organism: Leptospira interrogans serovar Copenhageni (Prokaryotes > Bacteria > Spirochaetota > Leptospira)
Projected from a reference pathway through KEGG orthologs, so not all of it need apply to this organism.
Class: Metabolism > Amino acid metabolism

Serine is derived from 3-phospho-D-glycerate, an intermediate of glycolysis, and glycine is derived from serine. Threonine is an essential amino acid, which animals cannot synthesize. In bacteria and plants, threonine is derived from aspartate.

[Threonine biosynthesis, aspartate => homoserine => threonine (module M00018, complete in this genome)]
1) L-Aspartate => 4-Phospho-L-aspartate. ATP + L-Aspartate <=> ADP + 4-Phospho-L-aspartate (R00480, EC 2.7.2.4). Catalysed by aspartate kinase: lysC (LIC_12909).
2) 4-Phospho-L-aspartate => L-Aspartate 4-semialdehyde. L-Aspartate 4-semialdehyde + Orthophosphate + NADP+ <=> 4-Phospho-L-aspartate + NADPH + H+ (R02291, EC 1.2.1.11). Catalysed by aspartate-semialdehyde dehydrogenase: asd (LIC_20266).
3) L-Aspartate 4-semialdehyde <=> L-Homoserine. L-Homoserine + NAD+ <=> L-Aspartate 4-semialdehyde + NADH + H+ (R01773, EC 1.1.1.3). Catalysed by homoserine dehydrogenase: hom (LIC_10571). Alternatively: L-Homoserine + NADP+ <=> L-Aspartate 4-semialdehyde + NADPH + H+ (R01775, EC 1.1.1.3). Catalysed by homoserine dehydrogenase: hom.
4) L-Homoserine => O-Phospho-L-homoserine. ATP + L-Homoserine <=> ADP + O-Phospho-L-homoserine (R01771, EC 2.7.1.39). Catalysed by homoserine kinase: thrB (LIC_11786).
5) O-Phospho-L-homoserine => L-Threonine. O-Phospho-L-homoserine + H2O <=> L-Threonine + Orthophosphate (R01466, EC 4.2.3.1). Catalysed by threonine synthase: thrC (LIC_10484).

[Serine biosynthesis, glycerate-3P => serine (module M00020, complete in this genome)]
1) 3-Phospho-D-glycerate <=> 3-Phosphonooxypyruvate. 3-Phospho-D-glycerate + NAD+ <=> 3-Phosphonooxypyruvate + NADH + H+ (R01513, EC 1.1.1.95). Catalysed by D-3-phosphoglycerate dehydrogenase / 2-oxoglutarate reductase: serA (LIC_11992).
2) 3-Phosphonooxypyruvate <=> O-Phospho-L-serine. O-Phospho-L-serine + 2-Oxoglutarate <=> 3-Phosphonooxypyruvate + L-Glutamate (R04173, EC 2.6.1.52). Catalysed by phosphoserine aminotransferase: serC (LIC_10315).
3) O-Phospho-L-serine => L-Serine. O-Phospho-L-serine + H2O <=> L-Serine + Orthophosphate (R00582, EC 3.1.3.3). Catalysed by phosphoserine phosphatase: serB (LIC_11775).

[Glycine cleavage system (module M00621, complete in this genome)]
1) Glycine + Lipoylprotein <=> [Protein]-S8-aminomethyldihydrolipoyllysine + CO2 (R03425, EC 1.4.4.2). Catalysed by glycine cleavage system P protein (glycine dehydrogenase): gcvP (LIC_10309).
2) [Protein]-S8-aminomethyldihydrolipoyllysine + Tetrahydrofolate <=> Dihydrolipoylprotein + 5,10-Methylenetetrahydrofolate + Ammonia (R04125, EC 2.1.2.10). Catalysed by glycine cleavage system T protein (aminomethyltransferase): gcvT (LIC_10311).
3) Dihydrolipoylprotein => Lipoylprotein. Dihydrolipoylprotein + NAD+ <=> Lipoylprotein + NADH + H+ (R03815, EC 1.8.1.4). Catalysed by dihydrolipoyl dehydrogenase: LIC_11159, lpdA (LIC_12475).
4) From the substrate of step 2: Glycine + Tetrahydrofolate => Ammonia + 5,10-Methylenetetrahydrofolate. Glycine + Tetrahydrofolate + NAD+ <=> 5,10-Methylenetetrahydrofolate + Ammonia + CO2 + NADH + H+ (R01221, EC 1.4.1.27). Catalysed by glycine cleavage system P protein (glycine dehydrogenase): gcvP; dihydrolipoyl dehydrogenase: LIC_11159, lpdA; glycine cleavage system T protein (aminomethyltransferase): gcvT; glycine cleavage system H protein: gcvH (LIC_10310).

[Further reactions]
* Glycine <=> L-Serine. 5,10-Methylenetetrahydrofolate + Glycine + H2O <=> Tetrahydrofolate + L-Serine (R00945, EC 2.1.2.1). Catalysed by glycine hydroxymethyltransferase: glyA (LIC_12335).
* L-Serine => Phosphatidylserine. CDP-diacylglycerol + L-Serine <=> CMP + Phosphatidylserine (R01800, EC 2.7.8.8). Catalysed by CDP-diacylglycerol---serine O-phosphatidyltransferase: pssA (LIC_12301).
* L-Serine => L-Tryptophan. L-Serine + Indoleglycerol phosphate <=> L-Tryptophan + D-Glyceraldehyde 3-phosphate + H2O (R02722, EC 4.2.1.20). Catalysed by tryptophan synthase alpha chain: trpA (LIC_10860); tryptophan synthase beta chain: trpB1 (LIC_10859).
* D-Glycerate => 2-Phospho-D-glycerate. D-Glycerate + ATP <=> 2-Phospho-D-glycerate + ADP (R08572, EC 2.7.1.165). Catalysed by glycerate 2-kinase: LIC_11445.
* 2-Phospho-D-glycerate <=> 3-Phospho-D-glycerate (R01518, EC 5.4.2.12). Catalysed by 2,3-bisphosphoglycerate-independent phosphoglycerate mutase: yibO (LIC_10383).

[Compounds on the reference map, across all species]
CO2; Ammonia; Pyruvate; Glycine; Glyoxylate; L-Aspartate; L-Serine; L-Tryptophan; L-Cysteine; Tetrahydrofolate; 2-Oxobutanoate; Choline; 5,10-Methylenetetrahydrofolate; Hydroxypyruvate; L-Threonine; 3-Phospho-D-glycerate; Sarcosine; D-Glycerate; L-Homoserine; Creatine; 5-Aminolevulinate; L-Aspartate 4-semialdehyde; Methylglyoxal; Betaine aldehyde; Guanidinoacetate; 2-Phospho-D-glycerate; Betaine; D-Serine; 1,3-Diaminopropane; O-Phospho-L-serine; N,N-Dimethylglycine; O-Phospho-L-homoserine; [Protein]-S8-aminomethyldihydrolipoyllysine; Aminoacetone; Lipoylprotein; L-Cystathionine; Phosphatidylserine; Dihydrolipoylprotein; 4-Phospho-L-aspartate; (R)-1-Aminopropan-2-ol; 3-Phosphonooxypyruvate; L-2,4-Diaminobutanoate; L-2-Amino-3-oxobutanoic acid; L-Allothreonine; Ectoine; N(gamma)-Acetyldiaminobutyrate; 5-Hydroxyectoine; N(alpha)-Acetyl-L-2,4-diaminobutyrate

[Modules complete in this genome]
* Serine biosynthesis, glycerate-3P => serine (M00020)
* Threonine biosynthesis, aspartate => homoserine => threonine (M00018)
* Glycine cleavage system (M00621)

[Related pathways]
* Glycolysis / Gluconeogenesis; Citrate cycle (TCA cycle); Purine metabolism; Alanine, aspartate and glutamate metabolism; Cysteine and methionine metabolism; Valine, leucine and isoleucine biosynthesis; Lysine biosynthesis; Arginine and proline metabolism; Cyanoamino acid metabolism; D-Amino acid metabolism; Glycerophospholipid metabolism; Sphingolipid metabolism; Pyruvate metabolism; Glyoxylate and dicarboxylate metabolism; Propanoate metabolism; Methane metabolism; Porphyrin metabolism; Sulfur metabolism
